Molybdopterin biosynthesis in Oncorhynchus kisutch

Class: Cofactor biosynthesis. Proteins placed by automatic annotation (unreviewed entries).

Member: molybdopterin synthase (EC 2.8.1.12). Genes: MOCS2 (A0A8C7INV1)
  2 [molybdopterin-synthase sulfur-carrier protein]-C-terminal-Gly-aminoethanethioate + cyclic pyranopterin phosphate + H2O = molybdopterin + 2 [molybdopterin-synthase sulfur-carrier protein]-C-terminal Gly-Gly + 2 H(+) [RHEA:26333]
Member: molybdopterin molybdotransferase (EC 2.10.1.1); molybdopterin adenylyltransferase (EC 2.7.7.75). Genes: GPHN (A0A8C7D6X1)
  adenylyl-molybdopterin + molybdate = Mo-molybdopterin + AMP + H(+) [RHEA:35047]
  molybdopterin + ATP + H(+) = adenylyl-molybdopterin + diphosphate [RHEA:31331]
Member: molybdopterin-synthase adenylyltransferase (EC 2.7.7.80); molybdopterin synthase sulfurtransferase (EC 2.8.1.11). Genes: MOCS3 (A0A8C7IWW6)
  [molybdopterin-synthase sulfur-carrier protein]-C-terminal Gly-Gly + ATP + H(+) = [molybdopterin-synthase sulfur-carrier protein]-C-terminal Gly-Gly-AMP + diphosphate [RHEA:43616]
  [molybdopterin-synthase sulfur-carrier protein]-C-terminal Gly-Gly-AMP + S-sulfanyl-L-cysteinyl-[cysteine desulfurase] + AH2 = [molybdopterin-synthase sulfur-carrier protein]-C-terminal-Gly-aminoethanethioate + L-cysteinyl-[cysteine desulfurase] + A + AMP + 2 H(+) [RHEA:48612]
Member: cyclic pyranopterin monophosphate synthase (EC 4.6.1.17). Genes: mocs1 (A0A8C7FBN4)
  (8S)-3',8-cyclo-7,8-dihydroguanosine 5'-triphosphate = cyclic pyranopterin phosphate + diphosphate [RHEA:49580]
Member: cyclic pyranopterin monophosphate synthase (EC 4.6.1.17); GTP 3',8-cyclase (EC 4.1.99.22). Genes: MOCS1 (A0A8C7JSQ1)
  (8S)-3',8-cyclo-7,8-dihydroguanosine 5'-triphosphate = cyclic pyranopterin phosphate + diphosphate [RHEA:49580]
  GTP + AH2 + S-adenosyl-L-methionine = (8S)-3',8-cyclo-7,8-dihydroguanosine 5'-triphosphate + 5'-deoxyadenosine + L-methionine + A + H(+) [RHEA:49576]
Other members. Genes: ENSOKIG00005032464.1 (A0A8C7IT94), GPHN (A0A8C7LBW4)
